Organism: Mycolicibacterium elephantis DSM 44368. Proteins placed by automatic annotation (unreviewed entries).

Sub-pathway: 5-phospho-alpha-D-ribose 1-diphosphate from D-ribose 5-phosphate (route I)
Step 1 of 1: ribose-phosphate diphosphokinase (EC 2.7.6.1). Genes: prs (MELE44368_17545, A0A439DVZ4)
  D-ribose 5-phosphate + ATP = 5-phospho-alpha-D-ribose 1-diphosphate + AMP + H(+) [RHEA:15609]

Pathway: 5-phospho-alpha-D-ribose 1-diphosphate biosynthesis (metabolic intermediate biosynthesis) in Mycolicibacterium elephantis DSM 44368.
